Organism: Enterococcus rotai. Proteins placed by automatic annotation (unreviewed entries).

Sub-pathway: acetyl-CoA from acetate
Step 1 of 2: acetate kinase (EC 2.7.2.1). Genes: ackA (ATZ35_09865, A0A0U2X9B6)
  acetate + ATP = acetyl phosphate + ADP [RHEA:11352]

Pathway: acetyl-CoA biosynthesis (metabolic intermediate biosynthesis) in Enterococcus rotai.
